L-arabinan degradation in Mangrovihabitans endophyticus

Class: Glycan metabolism. Proteins placed by automatic annotation (unreviewed entries).

Other members. Genes: abnA (GCM10012284_38590, A0A8J3C2P0)
